# Protein modification > lipidation > Glycophosphatidylinositol (GPI)-anchor addition > GPI pre-assembly > PIG-V mannosyltransferase-II

Organism: Arabidopsis thaliana
Source: MapMan bin assignment (Mercator4 X4, Ensembl Plants 39)

Genes assigned to this bin (1):
- AT1G11880 (transferases, transferring hexosyl groups)

Identifier: 18.7.4.1.4
Parent bin: Protein modification > lipidation > Glycophosphatidylinositol (GPI)-anchor addition > GPI pre-assembly
